Organism: Vibrio galatheae. Proteins placed by automatic annotation (unreviewed entries).

Sub-pathway: 3-deoxy-D-manno-octulosonate from D-ribulose 5-phosphate
Step 2 of 3: 3-deoxy-8-phosphooctulonate synthase (EC 2.5.1.55). Genes: kdsA (TW81_18175, A0A0F4NF62)
  D-arabinose 5-phosphate + phosphoenolpyruvate + H2O = 3-deoxy-alpha-D-manno-2-octulosonate-8-phosphate + phosphate [RHEA:14053]

Pathway: 3-deoxy-D-manno-octulosonate biosynthesis (carbohydrate biosynthesis) in Vibrio galatheae.
